Solute transport > carrier-mediated transport > CPA-type transporter superfamily > CPA group-1 transporter activities > sodium ion:proton antiporter *(NHX5/6)
Solanum tuberosum, MapMan bin assignment (Mercator4 v7, UniTato)

Identifier: 24.2.7.1.2
Parent bin: Solute transport > carrier-mediated transport > CPA-type transporter superfamily > CPA group-1 transporter activities

Genes assigned to this bin (3):
- Soltu.DM.04G020790
- Soltu.DM.04G020800
- Sotub04g020090
